Pyridoxine 5'-phosphate biosynthesis in Morganella morganii subsp. morganii KT

Class: Cofactor biosynthesis. Proteins placed by automatic annotation (unreviewed entries).

Sub-pathway: pyridoxine 5'-phosphate from D-erythrose 4-phosphate
Step 1 of 5: erythrose-4-phosphate dehydrogenase (EC 1.2.1.72). Genes: epd (MU9_1173, J7SKQ7)
  D-erythrose 4-phosphate + NAD(+) + H2O = 4-phospho-D-erythronate + NADH + 2 H(+) [RHEA:12056]
Step 2 of 5: 4-phosphoerythronate dehydrogenase (EC 1.1.1.290). Genes: pdxB (MU9_2580, M1RMG1)
  4-phospho-D-erythronate + NAD(+) = (R)-3-hydroxy-2-oxo-4-phosphooxybutanoate + NADH + H(+) [RHEA:18829]
Step 3 of 5: phosphoserine transaminase (EC 2.6.1.52). Genes: serC (MU9_1530, J7TRT3)
  4-(phosphooxy)-L-threonine + 2-oxoglutarate = (R)-3-hydroxy-2-oxo-4-phosphooxybutanoate + L-glutamate [RHEA:16573]
  O-phospho-L-serine + 2-oxoglutarate = 3-phosphooxypyruvate + L-glutamate [RHEA:14329]
Step 4 of 5: 4-hydroxythreonine-4-phosphate dehydrogenase (EC 1.1.1.262). Genes: pdxA (MU9_889, J7TCZ2)
  4-(phosphooxy)-L-threonine + NAD(+) = 3-amino-2-oxopropyl phosphate + CO2 + NADH [RHEA:32275]
Step 5 of 5: pyridoxine 5'-phosphate synthase (EC 2.6.99.2). Genes: pdxJ (MU9_1663, J7TDH6)
  3-amino-2-oxopropyl phosphate + 1-deoxy-D-xylulose 5-phosphate = pyridoxine 5'-phosphate + phosphate + 2 H2O + H(+) [RHEA:15265]
